Organism: Spirodela polyrhiza
Source: MapMan bin assignment (PLAZA 5.0)

Genes assigned to this bin (1):
- Spipo2G0036000

MapMan bin: Photosynthesis > calvin cycle > ribulose-1,5-bisphosphat carboxylase/oxygenase (RuBisCo) activity > RuBisCo regulation > lysine N-methyltransferase (RbcMT)
Identifier: 1.2.1.3.1
Parent bin: Photosynthesis > calvin cycle > ribulose-1,5-bisphosphat carboxylase/oxygenase (RuBisCo) activity > RuBisCo regulation
